Pyridoxine 5'-phosphate biosynthesis in Corynebacterium terpenotabidum Y-11

Class: Cofactor biosynthesis. Proteins placed by automatic annotation (unreviewed entries).

Sub-pathway: pyridoxine 5'-phosphate from D-erythrose 4-phosphate
Step 3 of 5: phosphoserine transaminase (EC 2.6.1.52). Genes: serC (A606_02830, S4XCI4)
  4-(phosphooxy)-L-threonine + 2-oxoglutarate = (R)-3-hydroxy-2-oxo-4-phosphooxybutanoate + L-glutamate [RHEA:16573]
  O-phospho-L-serine + 2-oxoglutarate = 3-phosphooxypyruvate + L-glutamate [RHEA:14329]
